MapMan bin: Photosynthesis > photophosphorylation > cytochrome b6/f complex > assembly > assembly factor (HCF164)
Species: Calamus simplicifolius
Database: MapMan bin assignment (PLAZA 5.0)
Identifier: 1.1.2.9.5
Parent bin: Photosynthesis > photophosphorylation > cytochrome b6/f complex > assembly

Genes assigned to this bin (1):
- CALSI_Maker00017968
